# HIKESHI
Organism: Homo sapiens
Evidence: text mining, prediction, high-throughput screens or automatic expansion of pathway diagrams; not curated as such by hand
Identifier: Q53FT3
Protein name: Protein Hikeshi

Text-mined or predicted regulation:
1. Transcription factors without a cited paper, each regulates transcription of HIKESHI: CEBPA, CTCF, ETS1, FOS, FOXA1, TFAP2C, TP53 [PAZAR, DoRothEA confidence D]; ELF5, NR2C2, ZNF197 [ReMap, DoRothEA confidence D]; GABPA, SIX5 [ENCODE-proximal]; STAT1 [JASPAR, PAZAR, DoRothEA confidence C]